Polyketide sugar unit biosynthesis - Thiomonas arsenitoxydans
KEGG pathway thi00523
Organism: Thiomonas arsenitoxydans (Prokaryotes > Bacteria > Betaproteobacteria > Thiomonas)
The steps and any description are KEGG's general ones. This genome's genes are matched to them by orthology.
Class: Metabolism > Metabolism of terpenoids and polyketides

dTDP-L-Rha biosynthesis, Glc-1P => dTDP-L-Rha (module M00793, complete in this genome)
1. D-Glucose 1-phosphate => dTDP-glucose. dTTP + D-Glucose 1-phosphate <=> Diphosphate + dTDP-glucose (R02328, EC 2.7.7.24). Catalysed by glucose-1-phosphate thymidylyltransferase: rfbA (THI_2967).
2. dTDP-glucose => dTDP-4-oxo-6-deoxy-D-glucose. dTDP-glucose <=> dTDP-4-oxo-6-deoxy-D-glucose + H2O (R06513, EC 4.2.1.46). Catalysed by dTDP-glucose 4,6-dehydratase: rfbB (THI_2969).
3. dTDP-4-oxo-6-deoxy-D-glucose <=> dTDP-4-dehydro-beta-L-rhamnose (R06514, EC 5.1.3.13). Catalysed by dTDP-4-dehydrorhamnose 3,5-epimerase: rfbC (THI_2966).
4. dTDP-4-dehydro-beta-L-rhamnose => dTDP-L-rhamnose. dTDP-L-rhamnose + NADP+ <=> dTDP-4-dehydro-beta-L-rhamnose + NADPH + H+ (R02777, EC 1.1.1.133). Catalysed by dTDP-4-dehydrorhamnose reductase: rfbD (THI_2968).

Modules complete in this genome
  dTDP-L-Rha biosynthesis, Glc-1P => dTDP-L-Rha (M00793)
